MapMan bin: RNA processing > RNA surveillance > exosome complex > EXO9 core complex > component RRP40
Species: Asparagus officinalis
Database: MapMan bin assignment (PLAZA 5.0)
Identifier: 16.4.1.1.1
Parent bin: RNA processing > RNA surveillance > exosome complex > EXO9 core complex

Genes assigned to this bin (1):
- evm.TU.AsparagusV1_01.3283.V1.1
